DNA replication in Papio anubis

Class: Genetic information processing. Proteins placed by automatic annotation (unreviewed entries).

Member: ribonucleoside-diphosphate reductase (EC 1.17.4.1). Genes: ENSPANG00000023795.3 (A0A096MM18)
  a 2'-deoxyribonucleoside 5'-diphosphate + [thioredoxin]-disulfide + H2O = a ribonucleoside 5'-diphosphate + [thioredoxin]-dithiol [RHEA:23252]
